Pathway: Pyruvate metabolism - Ornithobacterium rhinotracheale DSM 15997
KEGG pathway orh00620
Organism: Ornithobacterium rhinotracheale DSM 15997 (Prokaryotes > Bacteria > Bacteroidota > Ornithobacterium)
Projected from a reference pathway through KEGG orthologs, so not all of it need apply to this organism.
Class: Metabolism > Carbohydrate metabolism

Pyruvate oxidation, pyruvate => acetyl-CoA (module M00307, complete in this genome)
Step 1: Pyruvate + Thiamin diphosphate => 2-(alpha-Hydroxyethyl)thiamine diphosphate. Pyruvate + Thiamin diphosphate <=> 2-(alpha-Hydroxyethyl)thiamine diphosphate + CO2 (R00014, EC 1.2.4.1). Catalysed by pyruvate dehydrogenase E1 component subunit alpha: Ornrh_1930; pyruvate dehydrogenase E1 component subunit beta: Ornrh_1995.
Step 2: 2-(alpha-Hydroxyethyl)thiamine diphosphate + Enzyme N6-(lipoyl)lysine <=> [Dihydrolipoyllysine-residue acetyltransferase] S-acetyldihydrolipoyllysine + Thiamin diphosphate (R03270, EC 1.2.4.1). Catalysed by pyruvate dehydrogenase E1 component subunit alpha: Ornrh_1930; pyruvate dehydrogenase E1 component subunit beta: Ornrh_1995.
Step 3: [Dihydrolipoyllysine-residue acetyltransferase] S-acetyldihydrolipoyllysine <=> Acetyl-CoA + Enzyme N6-(dihydrolipoyl)lysine. Acetyl-CoA + Enzyme N6-(dihydrolipoyl)lysine <=> CoA + [Dihydrolipoyllysine-residue acetyltransferase] S-acetyldihydrolipoyllysine (R02569, EC 2.3.1.12). Catalysed by pyruvate dehydrogenase E2 component (dihydrolipoyllysine-residue acetyltransferase): Ornrh_1931.
- Alternative to steps 1-3: Pyruvate => Acetyl-CoA. Pyruvate + CoA + NAD+ <=> Acetyl-CoA + CO2 + NADH + H+ (R00209, EC 1.2.1.104). Catalysed by pyruvate dehydrogenase E1 component subunit alpha: Ornrh_1930; pyruvate dehydrogenase E1 component subunit beta: Ornrh_1995; dihydrolipoyl dehydrogenase: Ornrh_1916, Ornrh_0516; pyruvate dehydrogenase E2 component (dihydrolipoyllysine-residue acetyltransferase): Ornrh_1931. Alternatively: 2 Reduced ferredoxin + Acetyl-CoA + CO2 + 2 H+ <=> 2 Oxidized ferredoxin + Pyruvate + CoA (R01196, EC 1.2.7.11). Catalysed by 2-oxoglutarate/2-oxoacid ferredoxin oxidoreductase subunit alpha: Ornrh_1789; 2-oxoglutarate/2-oxoacid ferredoxin oxidoreductase subunit beta: Ornrh_0282.
Step 4: Enzyme N6-(dihydrolipoyl)lysine <=> Enzyme N6-(lipoyl)lysine. Enzyme N6-(dihydrolipoyl)lysine + NAD+ <=> Enzyme N6-(lipoyl)lysine + NADH + H+ (R07618, EC 1.8.1.4). Catalysed by dihydrolipoyl dehydrogenase: Ornrh_1916, Ornrh_0516.

Phosphate acetyltransferase-acetate kinase pathway, acetyl-CoA => acetate (module M00579, complete in this genome)
Step 1: Acetyl-CoA <=> Acetyl phosphate. Acetyl-CoA + Orthophosphate <=> CoA + Acetyl phosphate (R00230, EC 2.3.1.8). Catalysed by phosphate acetyltransferase: Ornrh_2294.
Step 2: Acetyl phosphate <=> Acetate. ATP + Acetate <=> ADP + Acetyl phosphate (R00315, EC 2.7.2.1). Catalysed by acetate kinase: Ornrh_2293.

CAM (Crassulacean acid metabolism), light (module M00169, complete in this genome)
Step 1: (S)-Malate <=> Pyruvate + CO2. (S)-Malate + NADP+ <=> Pyruvate + CO2 + NADPH + H+ (R00216, EC 1.1.1.40). Catalysed by malate dehydrogenase (oxaloacetate-decarboxylating)(NADP+): Ornrh_0412.
Step 2: Pyruvate <=> Phosphoenolpyruvate. ATP + Pyruvate + Orthophosphate <=> AMP + Phosphoenolpyruvate + Diphosphate (R00206, EC 2.7.9.1). Catalysed by pyruvate, orthophosphate dikinase: Ornrh_0091.

Further reactions
- Oxaloacetate <=> (S)-Malate. (S)-Malate + NAD+ <=> Oxaloacetate + NADH + H+ (R00342, EC 1.1.1.37). Catalysed by malate dehydrogenase: Ornrh_0641.
- Phosphoenolpyruvate => Pyruvate. ATP + Pyruvate <=> ADP + Phosphoenolpyruvate (R00200, EC 2.7.1.40). Catalysed by pyruvate kinase: Ornrh_1270.
- Pyruvate => Acetate. Pyruvate + Ubiquinone + H2O <=> Acetate + Ubiquinol + CO2 (R03145, EC 1.2.5.1). Catalysed by pyruvate dehydrogenase (quinone): Ornrh_0314.
- Acetyl-CoA => Malonyl-CoA. ATP + Acetyl-CoA + HCO3- <=> ADP + Orthophosphate + Malonyl-CoA (R00742, EC 6.4.1.2). Catalysed by acetyl-CoA carboxylase, biotin carboxylase subunit: Ornrh_1371; acetyl-CoA carboxylase carboxyl transferase subunit alpha: Ornrh_0043; acetyl-CoA carboxylase carboxyl transferase subunit beta: Ornrh_1168; acetyl-CoA carboxylase biotin carboxyl carrier protein: Ornrh_1370.
- Oxaloacetate <=> Phosphoenolpyruvate. ATP + Oxaloacetate <=> ADP + Phosphoenolpyruvate + CO2 (R00341, EC 4.1.1.49). Catalysed by phosphoenolpyruvate carboxykinase (ATP): Ornrh_1275.
- Phosphoenolpyruvate => Pyruvate. Nucleoside triphosphate + Pyruvate <=> NDP + Phosphoenolpyruvate (R02320, EC 2.7.1.40). Catalysed by pyruvate kinase: Ornrh_1270.
- (S)-Malate <=> Fumarate. (S)-Malate <=> Fumarate + H2O (R01082, EC 4.2.1.2). Catalysed by fumarate hydratase, class II: Ornrh_0786.

Modules complete in this genome
- Phosphate acetyltransferase-acetate kinase pathway, acetyl-CoA => acetate (M00579)
- Pyruvate oxidation, pyruvate => acetyl-CoA (M00307)
- CAM (Crassulacean acid metabolism), light (M00169)
